AMP biosynthesis via salvage pathway in Mucilaginibacter conchicola

Class: Purine metabolism. Proteins placed by automatic annotation (unreviewed entries).

Sub-pathway: AMP from ADP
Step 1 of 1: adenylate kinase (EC 2.7.4.3). Genes: adk (D0C36_07250, A0A372NYX4)
  AMP + ATP = 2 ADP [RHEA:12973]

Sub-pathway: AMP from adenine
Step 1 of 1: adenine phosphoribosyltransferase (EC 2.4.2.7). Genes: apt (D0C36_16680, A0A372NNV1)
  AMP + diphosphate = 5-phospho-alpha-D-ribose 1-diphosphate + adenine [RHEA:16609]
